PpGpp biosynthesis in Pseudarthrobacter phenanthrenivorans Sphe3

Class: Purine metabolism. Proteins placed by automatic annotation (unreviewed entries).

Sub-pathway: ppGpp from GTP
Step 1 of 2: GTP diphosphokinase (EC 2.7.6.5). Genes: Asphe3_20310 (F0M2H6)
  GTP + ATP = guanosine 3'-diphosphate 5'-triphosphate + AMP [RHEA:22088]
